ammonia assimilation cycle II

Organism: Solanum lycopersicum
Source: LycoCyc Gramene table (computationally predicted pathway/genome database)
The source copy stores no step order; order and directions below are inferred from shared metabolites.

Identifier: PWY-3282
Synonyms: GS/GOGAT pathway
Pathway class: Ammonia Assimilation
Evidence in the reference record: curator inference

Summary (from the reference record of this pathway):
The primary nitrogen assimilation routes in photosynthetic eukaryotes and prokaryotes are nitrogen fixation, nitrate assimilation, and ammonia assimilation. Ammonia is liberated by photorespiration, protein and amino acid metabolism, and the breakdown of nitrogen transport compounds. The rate of ammonia generation during photorespiration is about 10 times the rate of nitrate assimilation. The ammonia released from photorespiration is immediately re-assimilated via the ammonia assimilation cycle. The net result of this cycle is the conversion of one molecule of ammonia to one molecule of glutamate at the expense of one ATP molecule. The pathway includes two steps catalyzed by glutamine synthetase (GS) and glutamate synthase (also known as glutamine oxoglutarate aminotansferase or GOGAT), and thus is often referred to as the GS/GOGAT pathway. Two types of GOGAT are known in photosynthetic organisms - NADH-dependent, and ferredoxin-dependent. NADH-GOGAT is found in the nucleus of vascular plants, fungi, and diatoms. The ferredoxin-dependent enzyme is only found in Cyanobacteria and photosynthetic eukaryotes. Plants possess both enzymes. An NADPH-dependent version of GOGAT is found in non-photosynthetic bacteria and archaea (see ammonia assimilation cycle III).

Reaction steps:
1. 2 L-glutamate + 2 oxidized ferredoxin [iron-sulfur] cluster <=> 2-oxoglutarate + L-glutamine + 2 reduced ferredoxin [iron-sulfur] cluster + 2 H+ (EC 1.4.7.1; GLUTAMATE-SYNTHASE-FERREDOXIN-RXN)
   enzyme: glutamate synthase (ferredoxin), encoded by SGN-U573931, SGN-U567552, SGN-U566807
2. ammonium + L-glutamate + ATP => H+ + L-glutamine + ADP + phosphate (EC 6.3.1.2; GLUTAMINESYN-RXN)
   enzyme: glutamine synthetase, encoded by SGN-U590717, SGN-U578550, SGN-U577964, SGN-U603589, SGN-U591543, SGN-U590211, SGN-U578728, SGN-U577193
   enzyme: glutamate-ammonia ligase, encoded by SGN-U568403, SGN-U566167, SGN-U566168
3. L-glutamine + 2-oxoglutarate + NADH + H+ => 2 L-glutamate + NAD+ (EC 1.4.1.14; GLUTAMATE-SYNTHASE-NADH-RXN)
   enzyme: glutamate synthase (NADH), encoded by SGN-U563272, SGN-U575483, SGN-U575484

Genes (17): SGN-U573931, SGN-U567552, SGN-U566807, SGN-U590717, SGN-U578550, SGN-U577964, SGN-U603589, SGN-U568403, SGN-U566167, SGN-U591543, SGN-U590211, SGN-U578728, SGN-U566168, SGN-U577193, SGN-U563272, SGN-U575483, SGN-U575484
